Organism: Pontixanthobacter luteolus. Proteins placed by automatic annotation (unreviewed entries).

Member: enoyl-[acyl-carrier-protein] reductase (NADH) (EC 1.3.1.9). Genes: fabI (GRI43_11235, A0A6I4V2E9)
  a 2,3-saturated acyl-[ACP] + NAD(+) = a (2E)-enoyl-[ACP] + NADH + H(+) [RHEA:10240]
Member: beta-ketoacyl-[acyl-carrier-protein] synthase III (EC 2.3.1.180). Genes: fabH (GRI43_02035, A0A6I4V2J9)
  malonyl-[ACP] + acetyl-CoA + H(+) = 3-oxobutanoyl-[ACP] + CO2 + CoA [RHEA:12080]
Member: 3-oxoacyl-[acyl-carrier-protein] reductase (EC 1.1.1.100). Genes: fabG (GRI43_03255, A0A6I4UZN5)
  a (3R)-hydroxyacyl-[ACP] + NADP(+) = a 3-oxoacyl-[ACP] + NADPH + H(+) [RHEA:17397]
Member: beta-ketoacyl-[acyl-carrier-protein] synthase I (EC 2.3.1.41); beta-ketoacyl-[acyl-carrier-protein] synthase II (EC 2.3.1.179). Genes: fabF (GRI43_05705, A0A6I4V3D0)
  a fatty acyl-[ACP] + malonyl-[ACP] + H(+) = a 3-oxoacyl-[ACP] + holo-[ACP] + CO2 [RHEA:22836]
  (9Z)-hexadecenoyl-[ACP] + malonyl-[ACP] + H(+) = 3-oxo-(11Z)-octadecenoyl-[ACP] + holo-[ACP] + CO2 [RHEA:55040]
Other members. Genes: acpP (GRI43_05710, A0A6I4UZH0), GRI43_06105 (A0A6I4V292)

Pathway: fatty acid biosynthesis (lipid metabolism) in Pontixanthobacter luteolus.
